PlantSEED subsystem: Carboxylate transport

Organism: Theobroma cacao. PlantSEED functional roles with their genes and reactions; genes were assigned by protein similarity to curated Arabidopsis enzymes.

Mitochondrial pyruvate carrier (TC 2.A.105)
  genes: Thecc1EG017110t5, Thecc1EG014596t1
  Pyruvate [outside] + H+ [outside] <=> Pyruvate [inside] + H+ [inside]

Class: Central Carbon; Transport